Organism: Streptomyces ipomoeae 91-03. Proteins placed by automatic annotation (unreviewed entries).

Member: aconitate hydratase (EC 4.2.1.3). Genes: acnA (STRIP9103_07703, L1L7Q4)
  citrate = D-threo-isocitrate [RHEA:10336]
Member: 3-isopropylmalate dehydratase (EC 4.2.1.33). Genes: leuC (STRIP9103_07064, L1KVP8)
  (2R,3S)-3-isopropylmalate = (2S)-2-isopropylmalate [RHEA:32287]

Pathway: propanoate degradation (organic acid metabolism) in Streptomyces ipomoeae 91-03.
